Alanine and Aspartate Metabolism in Bifidobacterium lemurum DSM 28807
Subsystem of EMBL GEMs Bifidobacterium lemurum DSM 28807, a genome-scale metabolic model of Bifidobacterium lemurum DSM 28807. It holds 4 reactions and 9 genes.
The model file names no subsystems; reactions are grouped by the subsystem or pathway that their identifiers have in BiGG, VMH, KEGG or MetaCyc, so a group may be only a fragment of its pathway.

1. Alanine racemase (ALAR), EC 5.1.1.1
   L-Alanine <=> D-Alanine  (cytosol)
   Genes: WP_072726601.1

2. L-alanine transaminase (ALATA_L), EC 2.6.1.2
   2-Oxoglutarate + L-Alanine <=> L-Glutamate + Pyruvate  (cytosol)
   Genes: WP_072724808.1 or WP_072725993.1 or WP_072726137.1

3. Aspartate transaminase (ASPTA), EC 2.6.1.1
   2-Oxoglutarate + L-Aspartate <=> L-Glutamate + Oxaloacetate  (cytosol)
   Genes: WP_072723347.1 or WP_072725993.1 or WP_072726137.1 or WP_072726590.1 or WP_072726855.1 or WP_083570216.1

4. Asparagine synthase (glutamine-hydrolysing) (ASNS1), EC 6.3.5.4
   L-Aspartate + ATP + L-Glutamine + H2O => AMP + L-Asparagine + L-Glutamate + H+ + Diphosphate  (cytosol)
   Genes: WP_072726541.1

Genes: WP_072726601.1, WP_072724808.1, WP_072725993.1, WP_072726137.1, WP_072726541.1, WP_072723347.1, WP_072726590.1, WP_072726855.1, WP_083570216.1